Mesomycoplasma conjunctivae N50

Carbohydrate-active enzymes of this genome, by CAZy family (locus or protein name [GenBank protein]).
Taxonomy ID: 45361
Lineage: cellular organisms; Bacteria; Bacillati; Mycoplasmatota; Mycoplasmoidales; Metamycoplasmataceae; Mesomycoplasma
GlycosylTransferases (GT) in 2 proteins

GT2
  V2P47_01760 [XWT52841.1]
GT4
  V2P47_01235 [XWT52746.1]